A KEGG organism pathway
Organism: Chitinimonas arctica (Prokaryotes > Bacteria > Betaproteobacteria > Chitinimonas)
Genes are placed on KEGG's reference pathway by orthology. The organism may not use every step.

Reactions
- 3-Oxoadipyl-CoA => Succinyl-CoA + Acetyl-CoA. Succinyl-CoA + Acetyl-CoA <=> CoA + 3-Oxoadipyl-CoA (R00829, EC 2.3.1.16). Catalysed by acetyl-CoA acyltransferase: FNU76_20565.
- 2-Carboxy-2,5-dihydro-5-oxofuran-2-acetate <=> 2-Oxo-2,3-dihydrofuran-5-acetate. 2-Carboxy-2,5-dihydro-5-oxofuran-2-acetate <=> 2-Oxo-2,3-dihydrofuran-5-acetate + CO2 (R03470, EC 4.1.1.44). Catalysed by 4-carboxymuconolactone decarboxylase: pcaC (FNU76_21730).
- 3-Hydroxypimeloyl-CoA => 3-Oxopimeloyl-CoA. 3-Hydroxypimeloyl-CoA + NAD+ <=> 3-Oxopimeloyl-CoA + NADH + H+ (R05305, EC 1.1.1.35). Catalysed by 3-hydroxyacyl-CoA dehydrogenase / enoyl-CoA hydratase / 3-hydroxybutyryl-CoA epimerase: FNU76_07380; 3-hydroxyacyl-CoA dehydrogenase: FNU76_20560.
- 3-Oxopimeloyl-CoA => Glutaryl-CoA. 3-Oxopimeloyl-CoA + CoA <=> Glutaryl-CoA + Acetyl-CoA (R05586, EC 2.3.1.16). Catalysed by acetyl-CoA acyltransferase: FNU76_20565.
- Glutaryl-CoA => Crotonoyl-CoA. Glutaryl-CoA + Electron-transferring flavoprotein <=> Crotonoyl-CoA + Reduced electron-transferring flavoprotein + CO2 (R02488, EC 1.3.8.6). Catalysed by glutaryl-CoA dehydrogenase: FNU76_07045.
- Crotonoyl-CoA => (S)-3-Hydroxybutanoyl-CoA. (S)-3-Hydroxybutanoyl-CoA <=> Crotonoyl-CoA + H2O (R03026, EC 4.2.1.17). Catalysed by 3-hydroxyacyl-CoA dehydrogenase / enoyl-CoA hydratase / 3-hydroxybutyryl-CoA epimerase: FNU76_07380.
- (S)-3-Hydroxybutanoyl-CoA => Acetoacetyl-CoA. (S)-3-Hydroxybutanoyl-CoA + NADP+ <=> Acetoacetyl-CoA + NADPH + H+ (R01976, EC 1.1.1.157). Catalysed by 3-hydroxybutyryl-CoA dehydrogenase: FNU76_21655.
- Acetoacetyl-CoA => Acetyl-CoA. 2 Acetyl-CoA <=> CoA + Acetoacetyl-CoA (R00238, EC 2.3.1.16, 2.3.1.9). Catalysed by acetyl-CoA C-acetyltransferase: FNU76_05675, FNU76_07385, FNU76_11190, FNU76_17735; acetyl-CoA acyltransferase: FNU76_20565.

This pathway is Benzoate degradation - Chitinimonas arctica.
KEGG pathway cari00362
Class: Metabolism > Xenobiotics biodegradation and metabolism
